Oxidative phosphorylation - Pseudoxanthomonas sp. SE1
KEGG pathway psse00190
Organism: Pseudoxanthomonas sp. SE1 (Prokaryotes > Bacteria > other Gammaproteobacteria > Pseudoxanthomonas)
Genes are placed on KEGG's reference pathway by orthology. The organism may not use every step.
Only part of this genome's gene assignments is listed here.
Class: Metabolism > Energy metabolism

[Reactions]
* Succinate + Quinone => Fumarate + Hydroquinone. Quinone + Succinate <=> Hydroquinone + Fumarate (R02164, EC 1.3.5.1). Catalysed by succinate dehydrogenase flavoprotein subunit: sdhA (OY559_12095); succinate dehydrogenase iron-sulfur subunit: OY559_12090; succinate dehydrogenase cytochrome b subunit: sdhC (OY559_12105); succinate dehydrogenase membrane anchor subunit: sdhD (OY559_12100).
* Ubiquinone + NADH + H+ => Ubiquinol + NAD+. Ubiquinone + NADH + H+ + 4 H+ <=> Ubiquinol + NAD+ + 4 H+ (R11945, EC 7.1.1.2). Catalysed by NADH-quinone oxidoreductase subunit A: OY559_12675; NADH-quinone oxidoreductase subunit B: OY559_12670; NADH-quinone oxidoreductase subunit C: OY559_12665; NADH-quinone oxidoreductase subunit D: OY559_12660; NADH-quinone oxidoreductase subunit E: nuoE (OY559_12655); NADH-quinone oxidoreductase subunit F: nuoF (OY559_12650); NADH-quinone oxidoreductase subunit G: nuoG (OY559_12645); NADH-quinone oxidoreductase subunit H: nuoH (OY559_12640); NADH-quinone oxidoreductase subunit I: nuoI (OY559_12635); NADH-quinone oxidoreductase subunit J: OY559_12630; NADH-quinone oxidoreductase subunit K: nuoK (OY559_12625); NADH-quinone oxidoreductase subunit L: nuoL (OY559_12620); NADH-quinone oxidoreductase subunit M: OY559_12615; NADH-quinone oxidoreductase subunit N: nuoN (OY559_12610).

[Other genes on the map]
* ccoN (OY559_17900): (GenBank) cytochrome-c oxidase, cbb3-type subunit I [K00404; EC 7.1.1.9]
* ccoO (OY559_17905): cytochrome c oxidase cbb3-type subunit II [K00405]
* ccoP (OY559_17915): cytochrome c oxidase cbb3-type subunit III [K00406]
* OY559_17910: cytochrome c oxidase cbb3-type subunit IV [K00407]
* petA (OY559_04905): (GenBank) ubiquinol-cytochrome c reductase iron-sulfur subunit [K00411; EC 7.1.1.8]
* cydX (OY559_17885): (GenBank) cytochrome bd-I oxidase subunit CydX [K00424; EC 7.1.1.7]
* OY559_17895: cytochrome ubiquinol oxidase subunit I [K00425; EC 7.1.1.7]
* cydB (OY559_17890): (GenBank) cytochrome d ubiquinol oxidase subunit II [K00426; EC 7.1.1.7]
* ppk1 (OY559_06460): (GenBank) polyphosphate kinase 1 [K00937; EC 2.7.4.1]
* ppa (OY559_02730): (GenBank) inorganic diphosphatase [K01507; EC 3.6.1.1]
* OY559_05245: inorganic diphosphatase [K01507; EC 3.6.1.1]
* atpB (OY559_18180): F-type H+-transporting ATPase subunit a [K02108]
* atpE (OY559_18175): F-type H+-transporting ATPase subunit c [K02110]
* atpA (OY559_18160): (GenBank) F0F1 ATP synthase subunit alpha [K02111; EC 7.1.2.2, 7.2.2.1]
* atpD (OY559_18150): (GenBank) F0F1 ATP synthase subunit beta [K02112; EC 7.1.2.2, 7.2.2.1]
* atpG (OY559_18155): F-type H+-transporting ATPase subunit gamma [K02115]
* cyoE (OY559_01085): (GenBank) heme o synthase [K02257; EC 2.5.1.141]
* OY559_01080: COX15/CtaA family protein [K02259; EC 1.17.99.9]
* ctaD (OY559_01045): (GenBank) cytochrome c oxidase subunit I [K02274; EC 7.1.1.9]
* coxB (OY559_01040): (GenBank) cytochrome c oxidase subunit II [K02275; EC 7.1.1.9]
* OY559_01060: cytochrome c oxidase subunit 3 [K02276; EC 7.1.1.9]
* OY559_02045: NAD(P)/FAD-dependent oxidoreductase [K03885; EC 1.6.5.9]
* ppk2 (OY559_14955): (GenBank) polyphosphate kinase 2 [K22468; EC 2.7.4.34]

[Modules complete in this genome]
* Cytochrome c oxidase, cbb3-type (M00156)
* Cytochrome bd ubiquinol oxidase (M00153)
* NADH:quinone oxidoreductase, prokaryotes (M00144)
* Succinate dehydrogenase, prokaryotes (M00149)
* Cytochrome bc1 complex respiratory unit (M00151)
* Cytochrome c oxidase, prokaryotes (M00155)
* F-type ATPase, prokaryotes and chloroplasts (M00157)
